Pathway: Folate transport and metabolism - Aeromonas schubertii
KEGG pathway asr04981
Organism: Aeromonas schubertii (Prokaryotes > Bacteria > other Gammaproteobacteria > Aeromonas)
Genes are placed on KEGG's reference pathway by orthology. The organism may not use every step.
Only part of this genome's gene assignments is listed here.
Class: Organismal Systems > Digestive system

## Genes
dhfrIII (WL1483_827): dihydrofolate reductase [K00287; EC 1.5.1.3]
metH (WL1483_3947): methionine synthase [K00548; EC 2.1.1.13]
thyA (WL1483_3210): thymidylate synthase [K00560; EC 2.1.1.45]
glyA (WL1483_809): serine hydroxymethyltransferase [K00600; EC 2.1.2.1]
ygfA (WL1483_2907): 5-formyltetrahydrofolate cyclo-ligase family protein [K01934; EC 6.3.3.2]
